A KEGG organism pathway
Organism: Methanococcus aeolicus (Prokaryotes > Archaea > Methanobacteriota > Methanococcus)
Genes are placed on KEGG's reference pathway by orthology. The organism may not use every step.
Only part of this genome's gene assignments is listed here.

Genes
  Maeo_0609: Phosphopyruvate hydratase [K01689; EC 4.2.1.11]
  Maeo_1365: DEAD/DEAH box helicase domain protein [K05592; EC 5.6.2.7]
  Maeo_1185: ribonuclease J [K12574; EC 3.1.-.-]

Name of this pathway: RNA degradation - Methanococcus aeolicus
KEGG pathway mae03018
Class: Genetic Information Processing > Folding, sorting and degradation
